Viral life cycle - HIV-1 - Leuconostoc suionicum
KEGG pathway lsu03250
Organism: Leuconostoc suionicum (Prokaryotes > Bacteria > Bacilli > Leuconostoc)
The steps and any description are KEGG's general ones. This genome's genes are matched to them by orthology.
Class: Genetic Information Processing > Information processing in viruses

## Genes
A6B45_03060: peptidylprolyl isomerase [K03767; EC 5.2.1.8]
